Molybdopterin biosynthesis in Vibrio celticus

Class: Cofactor biosynthesis. Proteins placed by automatic annotation (unreviewed entries).

Member: molybdopterin synthase (EC 2.8.1.12). Genes: moaE (VCE7224_02159, A0A1C3JE79)
  2 [molybdopterin-synthase sulfur-carrier protein]-C-terminal-Gly-aminoethanethioate + cyclic pyranopterin phosphate + H2O = molybdopterin + 2 [molybdopterin-synthase sulfur-carrier protein]-C-terminal Gly-Gly + 2 H(+) [RHEA:26333]
Member: molybdopterin molybdotransferase (EC 2.10.1.1). Genes: moeA_1 (VCE7224_01778, A0A1C3JD48), moeA_2 (VCE7224_03981, A0A1C3JJA1)
  adenylyl-molybdopterin + molybdate = Mo-molybdopterin + AMP + H(+) [RHEA:35047]
Member: GTP 3',8-cyclase (EC 4.1.99.22). Genes: moaA (VCE7224_02155, A0A1C3JE35)
  GTP + AH2 + S-adenosyl-L-methionine = (8S)-3',8-cyclo-7,8-dihydroguanosine 5'-triphosphate + 5'-deoxyadenosine + L-methionine + A + H(+) [RHEA:49576]
Member: cyclic pyranopterin monophosphate synthase (EC 4.6.1.17). Genes: moaC (VCE7224_02157, A0A1C3JE60)
  (8S)-3',8-cyclo-7,8-dihydroguanosine 5'-triphosphate = cyclic pyranopterin phosphate + diphosphate [RHEA:49580]
Other members. Genes: moaD (VCE7224_02158, A0A1C3JE61), moaB (VCE7224_02156, A0A1C3JEA9)
